Secondary metabolism > phenolics > p-coumaroyl-CoA biosynthesis > p-coumarate:CoA ligase (4CL)
Phyllostachys edulis, MapMan bin assignment (PLAZA 5.0)

Identifier: 9.2.1.3
Parent bin: Secondary metabolism > phenolics > p-coumaroyl-CoA biosynthesis

Genes assigned to this bin (8):
PH02Gene42739, PH02Gene26838, PH02Gene22501, PH02Gene03793, PH02Gene34989, PH02Gene31552, PH02Gene22533, PH02Gene04832
